Organism: Populus trichocarpa

Inferred computationally, by protein orthology, from the curated rice pathway; names of forms and residue numbers follow that pathway's proteins.

Steps in order:

1. Conversion of L-Val to KIV
Equation: 2OG + L-Val → KIV + L-Glu
Location: mitochondrial matrix
Catalysed by: Homologues of Branched-chain amino acid aminotransferase, branched-chain-amino-acid:2-oxoglutarate transaminase activity (EC 2.6.1.42)
Where:
  2OG = 2-oxoglutarate(2-)
  L-Val = L-valine zwitterion
  KIV = 3-methyl-2-oxobutanoate
  L-Glu = L-glutamate(1-)
  Homologues of Branched-chain amino acid aminotransferase = any of LOC7467241, LOC18102075, LOC7469663
Followed by: step 2

2. Conversion of KIV to ISB-CoA
Equation: CoA-SH + KIV + NAD+ → CO2 + ISB-CoA + NADH
Location: mitochondrial matrix
Catalysed by: 2-oxoisovalerate dehydrogenase, obsolete branched-chain alpha-keto acid dehydrogenase activity (EC 1.2.1.25)
Where:
  CoA-SH = coenzyme A(4-)
  ISB-CoA = isobutyryl-CoA(4-)
  2-oxoisovalerate dehydrogenase = complex of Homologues of 2-oxoisovalerate dehydrogenase alpha subunit, LOC7461342
  Homologues of 2-oxoisovalerate dehydrogenase alpha subunit = any of LOC7469191, LOC7467843, LOC7466848
Followed by: step 3

3. Conversion of ISB-CoA to MACR-CoA
Equation: FAD + ISB-CoA → FADH2 + MACR-CoA
Location: mitochondrial matrix
Catalysed by: LOC7463301, 3-methylbutanoyl-CoA dehydrogenase activity (EC 1.3.8.4)
Where:
  MACR-CoA = methacrylyl-CoA(4-)
Followed by: step 4

4. Conversion of MACR-CoA to 3-hydroxy-isobutyryl-CoA
Equation: H2O + MACR-CoA → 3-hydroxy-isobutyryl-CoA
Location: mitochondrial matrix
Catalysed by: Homologues of enoyl-CoA hydratase, enoyl-CoA hydratase activity (EC 4.2.1.17)
Where:
  3-hydroxy-isobutyryl-CoA = 3-hydroxy-2-methylpropanoyl-CoA
  Homologues of enoyl-CoA hydratase = any of LOC18094577, Potri.003G080800.v4.1
Followed by: step 5

5. Conversion of 3-hydroxy-isobutyryl-CoA to 3-hydroxy-isobutyrate
Equation: H2O + 3-hydroxy-isobutyryl-CoA → 3-hydroxy-isobutyrate + CoA-SH
Location: mitochondrial matrix
Catalysed by: Homologues of Hydroxyisobutyryl-CoA hydrolase, 3-hydroxyisobutyryl-CoA hydrolase activity (EC 3.1.2.4)
Where:
  3-hydroxy-isobutyrate = 3-hydroxyisobutyric acid
  Homologues of Hydroxyisobutyryl-CoA hydrolase = any of Potri.006G264200.v4.1, LOC7458419
Followed by: step 6

6. Conversion of 3-hydroxy-isobutyrate to methylmalonate-semialdehyde
Equation: 3-hydroxy-isobutyrate + NAD+ → NADH + methylmalonate-semialdehyde
Location: mitochondrial matrix
Catalysed by: LOC7471688 [mitochondrial inner membrane], 3-hydroxyisobutyrate dehydrogenase activity (EC 1.1.1.31)
Where:
  methylmalonate-semialdehyde = (S)-methylmalonate semialdehyde
Followed by: step 7

7. Conversion of methylmalonate-semialdehyde to Propionyl-CoA
Equation: methylmalonate-semialdehyde + CoA-SH + NAD+ → PROP-CoA + CO2 + NADH
Location: mitochondrial matrix
Catalysed by: Homologues of Methylmalonate-semialdehyde dehydrogenase, methylmalonate-semialdehyde dehydrogenase (acylating, NAD+) activity (EC 1.2.1.27)
Where:
  PROP-CoA = propionyl-CoA(4-)
  Homologues of Methylmalonate-semialdehyde dehydrogenase = any of LOC7478777, LOC7478778, LOC7476430, LOC127904916, LOC7487827

Members (18): LOC127904916, LOC18094577, LOC18102075, LOC7458419, LOC7461342, LOC7463301, LOC7466848, LOC7467241, LOC7467843, LOC7469191, LOC7469663, LOC7471688, LOC7476430, LOC7478777, LOC7478778, LOC7487827, Potri.003G080800.v4.1, Potri.006G264200.v4.1

Pathway: Valine degradation
Plant Reactome R-PTI-1119479; GO: L-valine catabolic process (GO:0006574)

Parent pathway: Amino acid catabolism